L-histidine degradation into L-glutamate in Epilithonimonas zeae

Class: Amino-acid degradation. Proteins placed by automatic annotation (unreviewed entries).

Sub-pathway: N-formimidoyl-L-glutamate from L-histidine
Step 1 of 3: histidine ammonia-lyase (EC 4.3.1.3). Genes: SAMN05444409_3337 (A0A1N6J6P2)
  L-histidine = trans-urocanate + NH4(+) [RHEA:21232]
Step 2 of 3: urocanate hydratase (EC 4.2.1.49). Genes: SAMN05444409_0970 (A0A1N6F0S3)
  4-imidazolone-5-propanoate = trans-urocanate + H2O [RHEA:13101]

Sub-pathway: L-glutamate from N-formimidoyl-L-glutamate (hydrolase route)
Step 1 of 1: formimidoylglutamase (EC 3.5.3.8). Genes: hutG (SAMN05444409_3046, A0A1N6IVJ0)
  N-formimidoyl-L-glutamate + H2O = formamide + L-glutamate [RHEA:22492]
